One subsystem of Path2Models BMID000000142066, a genome-scale metabolic model of Naumovozyma dairenensis (strain ATCC 10597 / BCRC 20456 / CBS 421 / NBRC 0211 / NRRL Y-12639): 15 reactions and 18 genes.
The model assigns no subsystems; reactions are grouped by the KEGG pathway of their KEGG reaction, so a group may be only a fragment of its pathway. Arrows are two-way because the pipeline did not curate directions.

- beta-D-fructofuranose 6-phosphate(2-) ⇌ alpha-D-glucose 6-phosphate(2-) in the intracellular. alpha-D-Glucose 6-phosphate ketol-isomerase (EC 5.3.1.9), encoded by PGI1 [NDAI_0C05500]. KEGG R02740.
- alpha-D-glucose 6-phosphate(2-) ⇌ alpha-D-glucose 1-phosphate(2-) in the intracellular. alpha-D-Glucose 1-phosphate 1,6-phosphomutase (EC 5.4.2.10, 5.4.2.2, 5.4.2.5, 5.4.2.6, 5.4.2.8), encoded by PGM2 [NDAI_0H02350] or PRM15 [NDAI_0K00410]. KEGG R00959.
- H(+) + diphosphate(3-) + UDP-D-glucose(2-) ⇌ H(+) + UTP (3-) + alpha-D-glucose 1-phosphate(2-) in the intracellular. UTP:alpha-D-glucose-1-phosphate uridylyltransferase (EC 2.7.7.9), encoded by NDAI0B01690 [NDAI_0B01690]. KEGG R00289.
- linear maltodextrin + alpha-D-glucose 1-phosphate(2-) ⇌ starch + phosphate in the intracellular. 1,4-alpha-D-Glucan:orthophosphate alpha-D-glucosyltransferase (EC 2.4.1.1), encoded by GPH1 [NDAI_0B05960]. KEGG R02111, R06185.
- linear maltodextrin + alpha-D-glucose ⇌ starch + H2O in the intracellular. Dextrin 6-alpha-D-glucanohydrolase (EC 3.2.1.33), encoded by GDB1 [NDAI_0J00180]. KEGG R02109, R06158.
- linear maltodextrin ⇌ starch in the intracellular. 1,4-alpha-D-Glucan:1,4-alpha-D-glucan 6-alpha-D-(1,4-alpha-D-glucano)-transferase (EC 2.4.1.18), encoded by GLC3 [NDAI_0D01150]. KEGG R02110, R06186.
- H(+) + alpha-D-glucose 6-phosphate(2-) + ADP ⇌ ATP + alpha-D-glucose in the intracellular. ATP:alpha-D-glucose 6-phosphotransferase (EC 2.7.1.1, 2.7.1.2), encoded by GLK1 [NDAI_0A00320] or NDAI0B06350 [NDAI_0B06350] or HXK2 [NDAI_0I03320] or NGK1 [NDAI_0J02790]. KEGG R01786.
- maltose + H2O ⇌ 2 alpha-D-glucose in the intracellular. maltose glucohydrolase (EC 3.2.1.20), encoded by GDB1 [NDAI_0J00180]. KEGG R00028, R06084.
- H2O + alpha-D-glucose 6-phosphate(2-) ⇌ phosphate + alpha-D-glucose in the intracellular. alpha-D-Glucose 6-phosphate phosphohydrolase (EC 3.1.3.9), encoded by GLK1 [NDAI_0A00320] or NDAI0B06350 [NDAI_0B06350] or HXK2 [NDAI_0I03320] or NGK1 [NDAI_0J02790]. KEGG R01788.
- H(+) + UDP + alpha,alpha-trehalose 6-phosphate(2-) ⇌ alpha-D-glucose 6-phosphate(2-) + UDP-D-glucose(2-) in the intracellular. UDPglucose:D-glucose-6-phosphate 1-alpha-D-glucosyltransferase (EC 2.4.1.15), encoded by TPS2 [NDAI_0A03630] or NDAI0A05010 [NDAI_0A05010] or TSL1 [NDAI_0E00430]. KEGG R02737, R06226.
- UDP + linear maltodextrin ⇌ UDP-D-glucose(2-) + linear maltodextrin in the intracellular. UDP-glucose:glycogen 4-alpha-D-glucosyltransferase (EC 2.4.1.11), encoded by GSY2 [NDAI_0G05290] or GSY1 [NDAI_0H03510]. KEGG R00292, R06051.
- maltose ⇌ D-glucopyranose + linear maltodextrin in the intracellular. 1,4-alpha-D-Glucan:1,4-alpha-D-glucan 4-alpha-D-glycosyltransferase (EC 2.4.1.25), encoded by GDB1 [NDAI_0J00180]. KEGG R05196, R06069.
- alpha,alpha-trehalose + H2O ⇌ 2 D-glucopyranose in the intracellular. alpha,alpha-trehalose glucohydrolase (EC 3.2.1.28), encoded by ATH1 [NDAI_0A01370] or NDAI0G01680 [NDAI_0G01680]. KEGG R00010, R06103.
- H(+) + ADP + beta-D-fructofuranose 6-phosphate(2-) ⇌ beta-D-fructofuranose + ATP in the intracellular. ATP:D-fructose 6-phosphotransferase (EC 2.7.1.1, 2.7.1.4), encoded by GLK1 [NDAI_0A00320] or NDAI0B06350 [NDAI_0B06350] or HXK2 [NDAI_0I03320] or NGK1 [NDAI_0J02790]. KEGG R00760, R00867.
- H2O + alpha,alpha-trehalose 6-phosphate(2-) ⇌ alpha,alpha-trehalose + phosphate in the intracellular. Trehalose-6-phosphate phosphohydrolase (EC 3.1.3.12), encoded by TPS2 [NDAI_0A03630] or TSL1 [NDAI_0E00430]. KEGG R02778, R06228.

Subsystem: Starch and sucrose metabolism